Organism: Malus domestica
Source: MapMan bin assignment (PLAZA 5.0)

Genes assigned to this bin (1):
- MD12G1050000

MapMan bin: External stimuli response > pathogen > defense mechanisms > defensin activities > defensin (PDF3)
Identifier: 26.9.3.2.3
Parent bin: External stimuli response > pathogen > defense mechanisms > defensin activities
